One subsystem of EMBL GEMs Arenimonas metalli CF5 1, a genome-scale metabolic model of Arenimonas metalli CF5 1: 39 reactions and 34 genes.
The model file names no subsystems; reactions are grouped by the subsystem or pathway that their identifiers have in BiGG, VMH, KEGG or MetaCyc, so a group may be only a fragment of its pathway.

- D-Ribulose 5-phosphate <=> D-Arabinose 5-phosphate in the cytosol. Arabinose-5-phosphate isomerase (EC 5.3.1.13), encoded by WP_034212944.1.
- ATP + CoA + Propionate (n-C3:0) => ADP + Phosphate + Propanoyl-CoA in the cytosol. Acetate-CoA ligase (ADP-forming) (EC 6.2.1.13), encoded by WP_034212718.1.
- H2O + Oxaloacetate + Propanoyl-CoA => 2-Methylcitrate + CoA + H+ in the cytosol. 2-methylcitrate synthase (EC 2.3.3.5), encoded by WP_034213220.1.
- 2-Methylcitrate => Cis-2-Methylaconitate + H2O in the cytosol. 2-methylcitrate dehydratase (EC 4.2.1.79), encoded by WP_034213215.1.
- Cis-2-Methylaconitate + H2O <=> Methylisocitrate in the cytosol. 2-methylisocitrate dehydratase (EC 4.2.1.99), encoded by WP_034211020.1 or WP_034212013.1.
- Methylisocitrate <=> Pyruvate + Succinate in the cytosol. Methylisocitrate lyase (EC 4.1.3.30), encoded by WP_034213223.1.
- Succinyl-CoA + 3-Methylbutanoic acid <=> Succinate + Isovaleryl-CoA in the cytosol. 3-oxoacid CoA-transferase (Succinyl-CoA: 3-methylbutanoate), encoded by WP_034214642.1.
- 4-Methyl-2-oxopentanoate + CoA + Ferredoxin (oxidized form 4:2) <=> CO2 + H+ + Isovaleryl-CoA + Ferredoxin (reduced form 4:2) in the cytosol. 4-methyl-2-oxopentaoate dehydrogenase (ferredoxin), no gene assigned.
- (S)-3-Methyl-2-oxopentanoate + CoA + Ferredoxin (oxidized form 4:2) <=> CO2 + H+ + 2-Methylbutanoyl-CoA + Ferredoxin (reduced form 4:2) in the cytosol. 3-methyl-2-oxopentanoate dehydrogenase (ferredoxin), no gene assigned.
- N-acetylmuramate 6-phosphate + H2O => N-Acetyl-D-glucosamine 6-phosphate + D-Lactate in the cytosol. N-acetylmuramate 6-phosphate hydrolase (EC 4.2.1.126), no gene assigned.
- N-Acetyl-D-glucosamine 6-phosphate + H2O => Acetate + D-Glucosamine 6-phosphate in the cytosol. N-acetylglucosamine-6-phosphate deacetylase (EC 3.5.1.25), no gene assigned.
- Adenosine + H2O => Adenine + D-Ribose in the cytosol. Adenosine hydrolase (EC 3.2.2.8), encoded by WP_034214591.1.
- ATP + D-Ribose => ADP + H+ + Alpha-D-Ribose 5-phosphate in the cytosol. Ribokinase (EC 2.7.1.15), encoded by WP_034214722.1.
- Alpha-D-Ribose 1-phosphate <=> Alpha-D-Ribose 5-phosphate in the cytosol. Phosphopentomutase (EC 5.4.2, 5.4.2.2, 5.4.2.7), encoded by WP_034214466.1.
- D-Glyceraldehyde + H+ + NADH <=> Glycerol + NAD+ in the cytosol. Alcohol dehydrogenase (glycerol) (EC 1.1.1.72), encoded by WP_034214766.1.
- Acetaldehyde + H2O + NAD+ => Acetate + 2 H+ + NADH in the cytosol. Aldehyde dehydrogenase (acetaldehyde, NAD) (EC 1.2.1.5), encoded by WP_034213363.1.
- Allantoate + 2 H+ + 2 H2O => CO2 + 2 Ammonium + (-)-Ureidoglycolate in the cytosol. Allantoate amidohydrolase (EC 3.5.3.9), no gene assigned.
- D Arabinose <=> D-Ribulose in the cytosol. L-fucose isomerase (EC 5.3.1.3), encoded by WP_084590813.1.
- H2O + Cyclic diguanosine monophosphate => H+ + 5-Phosphoguanylyl(3->5)guanosine in the cytosol. 3,5-cyclic-nucleotide phosphodiesterase, encoded by WP_034210065.1 or WP_034211015.1 or WP_034213942.1 or WP_034215342.1 or WP_052575080.1 or WP_052575118.1 or WP_052575278.1 or WP_052575425.1.
- Cytidine + H2O => Cytosine + D-Ribose in the cytosol. Cytidine hydrolase (EC 3.2.2.8), encoded by WP_034214591.1.
- D-tartrate => H2O + Oxaloacetate in the cytosol. D(-)-tartrate dehydratase (EC 4.2.1.81), encoded by WP_034212023.1.
- Formyl-CoA + Oxalate <=> Formate + Oxalyl-CoA in the cytosol. Formyl-CoA Transferase (EC 2.8.3.16), encoded by WP_034215368.1.
- Glycerol 3-phosphate + NADP+ <=> Dihydroxyacetone phosphate + H+ + NADPH in the cytosol. Glycerol-3-phosphate dehydrogenase (NADP) (EC 1.1.1.94), encoded by WP_034212789.1.
- 2-Demethylmenaquinone 8 + Glycolate => 2-Demethylmenaquinol 8 + Glyoxylate in the cytosol. Glycolate oxidase, no gene assigned.
- Hydroxypyruvate <=> 2-Hydroxy-3-oxopropanoate in the cytosol. Hydroxypyruvate isomerase (EC 5.3.1.22), no gene assigned.
- 2-Hydroxy-3-oxopropanoate + H+ + NADH <=> (R)-Glycerate + NAD+ in the cytosol. Tartronate semialdehyde reductase (EC 1.1.1.60), encoded by WP_084590693.1.
- H+ + Hydroxypyruvate + NADH => (R)-Glycerate + NAD+ in the cytosol. Hydroxypyruvate reductase (NADH) (EC 1.1.1.81), encoded by WP_034215403.1.
- H2O + L-Lactaldehyde + NAD+ => 2 H+ + L-Lactate + NADH in the cytosol. Lactaldehyde dehydrogenase (EC 1.2.1.22), encoded by WP_034214766.1.
- D-Glucose 1-phosphate <=> D-Glucose 6-phosphate in the cytosol. Phosphoglucomutase (EC 5.4.2.5), encoded by WP_034214466.1.
- D-Mannose 1-phosphate <=> D-Mannose 6-phosphate in the cytosol. Phosphomannomutase (EC 5.4.2.8), encoded by WP_034214456.1 or WP_034214466.1 or WP_052575250.1.
- D-Mannose 6-phosphate <=> D-Fructose 6-phosphate in the cytosol. Mannose-6-phosphate isomerase (EC 5.3.1.8), encoded by WP_034214456.1.
- H2O + Alpha,alpha'-Trehalose 6-phosphate => Phosphate + Trehalose in the cytosol. Trehalose-phosphatase (EC 3.1.3.12), encoded by WP_034211187.1.
- H2O + Trehalose => 2 D-Glucose in the cytosol. Alpha,alpha-trehalase (EC 3.2.1.28), no gene assigned.
- UDPglucose <=> UDPgalactose in the cytosol. UDPglucose 4-epimerase (EC 5.1.3.2), encoded by WP_034214854.1.
- H2O + Uridine => D-Ribose + Uracil in the cytosol. Uridine hydrolase (EC 3.2.2.3), encoded by WP_034214591.1.
- Gamma-glutamyl-gamma-butyraldehyde + H2O + NADP+ <=> Gamma-glutamyl-gamma aminobutyric acid + 2 H+ + NADPH in the cytosol. Gamma-glutamyl-gamma aminobutyric acid dehydrogenase (EC 1.2.1.-), no gene assigned.
- Gamma-glutamyl-gamma aminobutyric acid + H2O => 4-Aminobutanoate + L-Glutamate in the cytosol. Gamma-glutamyl-gamma-aminobutyric acid hydrolase (EC 3.5.1.94), encoded by WP_034210993.1.
- ATP + L-Glutamate + Putrescine => ADP + Gamma-glutamyl-putrescine + H+ + Phosphate in the cytosol. Gamma glutamyl putrescine synthase (EC 6.3.1.11), encoded by WP_034210992.1.
- Gamma-glutamyl-putrescine + H2O + O2 => Gamma-glutamyl-gamma-butyraldehyde + Hydrogen peroxide + Ammonium in the cytosol. Gamma glutamyl putrescine oxidase, encoded by WP_034210991.1.

Genes: WP_034212944.1, WP_034212718.1, WP_034214591.1, WP_034214766.1, WP_034213363.1, WP_084590813.1, WP_034210065.1, WP_034211015.1, WP_034213942.1, WP_034215342.1, WP_052575080.1, WP_052575118.1, WP_052575278.1, WP_052575425.1, WP_034212023.1, WP_034215368.1, WP_034212789.1, WP_034210993.1, WP_034210991.1, WP_034210992.1, WP_034215403.1, WP_034214456.1, WP_034213215.1, WP_034213223.1, WP_034213220.1, WP_034211020.1, WP_034212013.1, WP_034214642.1, WP_034214466.1, WP_052575250.1, WP_034214722.1, WP_034211187.1, WP_084590693.1, WP_034214854.1

Subsystem: Alternate Carbon Metabolism